One subsystem of fwgem Scytosiphon promiscuus MALE, a genome-scale metabolic model of Scytosiphon promiscuus: 5 reactions and 9 genes.

1. ceramide II desaturase
   a (C18)-phytoceramide + dioxygen + 2 a ferrocytochrome b5 + 2 H+ → an (8E)-4-hydroxysphing-8-enine ceramide + 2 a ferricytochrome b5 + 2 H2O  (cytosol)
   Genes: S_promiscuus_M_contig30_9779_1

2. Palmitoyl-CoA:L-serine C-palmitoyltransferase (decarboxylating)
   palmitoyl-CoA + L-serine + H+ → 3-dehydrosphinganine + CO2 + CoA  (cytosol)
   Genes: (S_promiscuus_M_contig10_1128_1) or (S_promiscuus_M_contig56_15700_1)

3. Sphinganine:NADP+ 3-oxidoreductase
   3-dehydrosphinganine + NADPH + H+ → sphinganine + NADP+  (cytosol)
   Genes: (S_promiscuus_M_contig2_5013_1) or (S_promiscuus_M_contig21_6177_1)

4. RXN-7792
   an acyl-CoA + sphinganine → a dihydroceramide + CoA + H+  (cytosol)
   Genes: (S_promiscuus_M_contig14_3082_1) or (S_promiscuus_M_contig24_7085_1)

5. ATP:sphinganine 1-phosphotransferase
   sphinganine + ATP → H+ + sphinganine 1-phosphate + ADP  (cytosol)
   Genes: (S_promiscuus_M_contig13_2577_1) or (S_promiscuus_M_contig20_5879_1)

Subsystem: sphingolipid biosynthesis (plants)